L-phenylalanine degradation in Eptatretus burgeri

Class: Amino-acid degradation. Proteins placed by automatic annotation (unreviewed entries).

Sub-pathway: acetoacetate and fumarate from L-phenylalanine
Step 2 of 6: tyrosine transaminase (EC 2.6.1.5); aromatic-amino-acid transaminase (EC 2.6.1.57). Genes: ENSEBUG00000010600.1 (A0A8C4QKK0)
  L-tyrosine + 2-oxoglutarate = 3-(4-hydroxyphenyl)pyruvate + L-glutamate [RHEA:15093]
Step 5 of 6: maleylacetoacetate isomerase (EC 5.2.1.2); glutathione transferase (EC 2.5.1.18). Genes: ENSEBUG00000010638.1 (A0A8C4QKR8)
  4-maleylacetoacetate = 4-fumarylacetoacetate [RHEA:14817]
  RX + glutathione = an S-substituted glutathione + a halide anion + H(+) [RHEA:16437]
Step 6 of 6: fumarylacetoacetase (EC 3.7.1.2). Genes: ENSEBUG00000016156.1 (A0A8C4R6V8), ENSEBUG00000012690.1 (A0A8C4WYN0)
  4-fumarylacetoacetate + H2O = acetoacetate + fumarate + H(+) [RHEA:10244]

Not placed at a step:
Other members. Genes: ENSEBUG00000011671.1 (A0A8C4QPX2)
